AMP biosynthesis via salvage pathway in Raineyella fluvialis

Class: Purine metabolism. Proteins placed by automatic annotation (unreviewed entries).

Sub-pathway: AMP from ADP
Step 1 of 1: adenylate kinase (EC 2.7.4.3). Genes: adk (Rai3103_02430, A0A5Q2F7U2)
  AMP + ATP = 2 ADP [RHEA:12973]

Sub-pathway: AMP from adenine
Step 1 of 1: adenine phosphoribosyltransferase (EC 2.4.2.7). Genes: apt (Rai3103_13600, A0A5Q2FHB4)
  AMP + diphosphate = 5-phospho-alpha-D-ribose 1-diphosphate + adenine [RHEA:16609]
